MapMan bin: Protein modification > glycosylation > N-linked glycosylation > dolichol-phosphate-linked oligosaccharide precursor assembly > ALG13-ALG14 UDP-N-acetylglucosamine transferase heterodimer
Species: Lotus japonicus
Database: MapMan bin assignment (PLAZA 5.0)
Identifier: 18.1.1.4.2
Parent bin: Protein modification > glycosylation > N-linked glycosylation > dolichol-phosphate-linked oligosaccharide precursor assembly
Child terms with annotated genes: Protein modification > glycosylation > N-linked glycosylation > dolichol-phosphate-linked oligosaccharide precursor assembly > ALG13-ALG14 UDP-N-acetylglucosamine transferase heterodimer > catalytic component ALG13 (2); Protein modification > glycosylation > N-linked glycosylation > dolichol-phosphate-linked oligosaccharide precursor assembly > ALG13-ALG14 UDP-N-acetylglucosamine transferase heterodimer > membrane-anchor component ALG14 (2)

Protein modification > glycosylation > N-linked glycosylation > dolichol-phosphate-linked oligosaccharide precursor assembly > ALG13-ALG14 UDP-N-acetylglucosamine transferase heterodimer > catalytic component ALG13 (2):
- Lj1g0012007
- LjContig00312_ERROPOS870357g0027537

Protein modification > glycosylation > N-linked glycosylation > dolichol-phosphate-linked oligosaccharide precursor assembly > ALG13-ALG14 UDP-N-acetylglucosamine transferase heterodimer > membrane-anchor component ALG14 (2):
Lj2g0013388, Lj2g0023818
